A KEGG organism pathway
Organism: Phytobacter sp. MRY16-398 (Prokaryotes > Bacteria > Enterobacteria > Phytobacter)
Derived from the reference map by orthology, which does not show that the pathway is active here.

Reactions
  Palmitoyl-CoA => Hexadecanoic acid. Palmitoyl-CoA + H2O <=> CoA + Hexadecanoic acid (R01274, EC 3.1.2.2, 3.1.2.20, 3.1.2.-). Catalysed by acyl-CoA thioesterase I: MRY16398_43270; acyl-CoA thioesterase II: MRY16398_43880; acyl-CoA thioesterase: MRY16398_30730.

The pathway described above: Biosynthesis of unsaturated fatty acids - Phytobacter sp. MRY16-398
KEGG pathway mety01040
Class: Metabolism > Lipid metabolism
